Cagra.2641s0021 targets
Capsella grandiflora, PlantRegMap

Method: promoter scan with the factor's binding motif, no further support

Genes with the motif in their promoter (474):
Cagra.0001s0024, Cagra.0004s0002, Cagra.0004s0022, Cagra.0004s0023, Cagra.0026s0056, Cagra.0050s0008, Cagra.0050s0131, Cagra.0050s0135, Cagra.0053s0011, Cagra.0053s0021, Cagra.0077s0005, Cagra.0083s0008, Cagra.0084s0061, Cagra.0084s0091, Cagra.0086s0049, Cagra.0090s0020, Cagra.0094s0016, Cagra.0096s0018, Cagra.0110s0007, Cagra.0110s0014, Cagra.0117s0001, Cagra.0133s0018, Cagra.0133s0083, Cagra.0133s0115, Cagra.0154s0041,
Cagra.0157s0001, Cagra.0159s0002, Cagra.0173s0002, Cagra.0173s0008, Cagra.0216s0045, Cagra.0228s0064, Cagra.0248s0049, Cagra.0248s0084, Cagra.0259s0005, Cagra.0263s0016, Cagra.0263s0024, Cagra.0277s0001, Cagra.0301s0033, Cagra.0316s0077, Cagra.0338s0002, Cagra.0342s0027, Cagra.0342s0037, Cagra.0352s0008, Cagra.0363s0002, Cagra.0380s0041, Cagra.0381s0006, Cagra.0402s0006, Cagra.0402s0027, Cagra.0409s0001, Cagra.0410s0015,
Cagra.0430s0022, Cagra.0430s0045, Cagra.0434s0036, Cagra.0434s0065, Cagra.0445s0002, Cagra.0445s0007, Cagra.0448s0028, Cagra.0483s0008, Cagra.0483s0009, Cagra.0483s0018, Cagra.0483s0038, Cagra.0535s0001, Cagra.0535s0005, Cagra.0537s0013, Cagra.0542s0006, Cagra.0542s0007, Cagra.0542s0052, Cagra.0562s0011, Cagra.0568s0084, Cagra.0568s0085, Cagra.0568s0096, Cagra.0568s0097, Cagra.0568s0113, Cagra.0568s0155, Cagra.0568s0216,
Cagra.0568s0230, Cagra.0569s0004, Cagra.0569s0014, Cagra.0569s0015, Cagra.0570s0045, Cagra.0578s0051, Cagra.0596s0015, Cagra.0596s0016, Cagra.0605s0065, Cagra.0605s0098, Cagra.0608s0003, Cagra.0608s0005, Cagra.0612s0012, Cagra.0612s0074, Cagra.0628s0004, Cagra.0635s0032, Cagra.0639s0001, Cagra.0650s0001, Cagra.0664s0006, Cagra.0666s0002, Cagra.0684s0027, Cagra.0686s0009, Cagra.0686s0073, Cagra.0686s0082, Cagra.0701s0018,
Cagra.0701s0033, Cagra.0716s0055, Cagra.0736s0019, Cagra.0753s0030, Cagra.0787s0011, Cagra.0799s0057, Cagra.0799s0088, Cagra.0799s0090, Cagra.0804s0009, Cagra.0805s0014, Cagra.0808s0003, Cagra.0808s0007, Cagra.0812s0016, Cagra.0824s0042, Cagra.0824s0081, Cagra.0824s0111, Cagra.0844s0033, Cagra.0860s0018, Cagra.0860s0030, Cagra.0876s0028, Cagra.0891s0070, Cagra.0906s0025, Cagra.0909s0003, Cagra.0917s0014, Cagra.0925s0022,
Cagra.0925s0070, Cagra.0925s0077, Cagra.0926s0039, Cagra.0943s0007, Cagra.0946s0041, Cagra.0946s0049, Cagra.0952s0004, Cagra.0959s0007, Cagra.0959s0008, Cagra.0982s0005, Cagra.0993s0051, Cagra.0993s0120, Cagra.10063s0002, Cagra.1013s0008, Cagra.1013s0009, Cagra.1013s0032, Cagra.1013s0033, Cagra.10277s0004, Cagra.10427s0037, Cagra.10427s0038, Cagra.1051s0004, Cagra.1062s0009, Cagra.1080s0016, Cagra.10840s0011, Cagra.1085s0079,
Cagra.1095s0002, Cagra.1113s0005, Cagra.11220s0005, Cagra.11502s0002, Cagra.1157s0022, Cagra.1157s0023, Cagra.1189s0060, Cagra.1189s0061, Cagra.1194s0046, Cagra.1194s0063, Cagra.1202s0013, Cagra.12076s0010, Cagra.1211s0010, Cagra.1216s0010, Cagra.1225s0004, Cagra.1225s0017, Cagra.1225s0033, Cagra.1225s0107, Cagra.12428s0012, Cagra.12438s0002, Cagra.12607s0003, Cagra.1261s0012, Cagra.12801s0002, Cagra.13025s0010, Cagra.13056s0009,
Cagra.1305s0024, Cagra.1336s0006, Cagra.1336s0026, Cagra.1360s0001, Cagra.1360s0004, Cagra.1365s0107, Cagra.13768s0001, Cagra.1383s0055, Cagra.1390s0009, Cagra.1390s0031, Cagra.1390s0036, Cagra.13960s0001, Cagra.1401s0001, Cagra.14283s0001, Cagra.14303s0001, Cagra.1443s0002, Cagra.1472s0018, Cagra.15036s0008, Cagra.1504s0019, Cagra.1504s0021, Cagra.1504s0058, Cagra.1504s0062, Cagra.1508s0131, Cagra.15322s0004, Cagra.15591s0001,
Cagra.1569s0016, Cagra.1582s0014, Cagra.1601s0001, Cagra.1626s0018, Cagra.1626s0029, Cagra.1629s0008, Cagra.1636s0006, Cagra.1637s0015, Cagra.16426s0001, Cagra.1642s0057, Cagra.1642s0058, Cagra.16435s0005, Cagra.1655s0009, Cagra.1670s0002, Cagra.1671s0026, Cagra.1671s0077, Cagra.1671s0095, Cagra.1671s0154, Cagra.1671s0351, Cagra.1671s0396, Cagra.1671s0399, Cagra.1671s0408, Cagra.16741s0001, Cagra.1695s0002, Cagra.17192s0001,
Cagra.17254s0001, Cagra.1725s0023, Cagra.1725s0032, Cagra.1725s0097, Cagra.1725s0098, Cagra.17581s0001, Cagra.1772s0016, Cagra.1772s0022, Cagra.1796s0006, Cagra.18121s0007, Cagra.18132s0002, Cagra.1822s0004, Cagra.1838s0038, Cagra.1850s0013, Cagra.1873s0006, Cagra.1876s0009, Cagra.1891s0009, Cagra.1891s0027, Cagra.1912s0003, Cagra.1912s0012, Cagra.1914s0009, Cagra.1914s0016, Cagra.1914s0028, Cagra.1917s0016, Cagra.1945s0015,
Cagra.1954s0014, Cagra.1954s0022, Cagra.1961s0076, Cagra.1961s0088, Cagra.1961s0094, Cagra.1961s0101, Cagra.1968s0108, Cagra.1971s0001, Cagra.1981s0026, Cagra.1981s0043, Cagra.20270s0001, Cagra.2097s0009, Cagra.2098s0013, Cagra.2098s0072, Cagra.2098s0073, Cagra.2104s0024, Cagra.21079s0006, Cagra.21102s0003, Cagra.2117s0048, Cagra.2151s0006, Cagra.21650s0002, Cagra.2174s0004, Cagra.2179s0024, Cagra.2179s0031, Cagra.2197s0015,
Cagra.2238s0048, Cagra.2240s0013, Cagra.2252s0012, Cagra.22543s0001, Cagra.2261s0014, Cagra.2306s0038, Cagra.23157s0002, Cagra.2329s0003, Cagra.2337s0006, Cagra.2346s0012, Cagra.2346s0013, Cagra.2346s0015, Cagra.2350s0022, Cagra.2350s0065, Cagra.2350s0076, Cagra.2381s0021, Cagra.2420s0005, Cagra.2460s0034, Cagra.2460s0051, Cagra.2495s0022, Cagra.2516s0001, Cagra.2516s0030, Cagra.2519s0059, Cagra.2581s0001, Cagra.25917s0002,
Cagra.25917s0003, Cagra.2600s0001, Cagra.2611s0002, Cagra.2613s0001, Cagra.2622s0024, Cagra.2625s0025, Cagra.26283s0004, Cagra.2636s0007, Cagra.2636s0008, Cagra.26784s0001, Cagra.2692s0038, Cagra.2692s0039, Cagra.27650s0001, Cagra.2771s0004, Cagra.2826s0009, Cagra.2830s0002, Cagra.2897s0015, Cagra.2920s0008, Cagra.2925s0006, Cagra.29644s0001, Cagra.29942s0001, Cagra.30451s0001, Cagra.3132s0026, Cagra.3166s0072, Cagra.3258s0001,
Cagra.3262s0010, Cagra.3344s0001, Cagra.3346s0008, Cagra.3346s0028, Cagra.3346s0034, Cagra.3356s0035, Cagra.3356s0056, Cagra.3356s0079, Cagra.3364s0001, Cagra.3373s0042, Cagra.3374s0003, Cagra.3418s0005, Cagra.3418s0006, Cagra.3418s0007, Cagra.3418s0008, Cagra.3418s0010, Cagra.3432s0013, Cagra.3449s0003, Cagra.3467s0027, Cagra.3501s0008, Cagra.3501s0028, Cagra.3501s0047, Cagra.3501s0113, Cagra.3501s0137, Cagra.3517s0032,
Cagra.3517s0052, Cagra.3519s0032, Cagra.3519s0033, Cagra.3527s0016, Cagra.3527s0024, Cagra.3598s0005, Cagra.3641s0014, Cagra.3744s0006, Cagra.3745s0022, Cagra.3793s0002, Cagra.3793s0003, Cagra.3807s0013, Cagra.3807s0037, Cagra.3807s0047, Cagra.3823s0009, Cagra.3823s0015, Cagra.3839s0008, Cagra.3925s0001, Cagra.3957s0007, Cagra.4003s0032, Cagra.4006s0009, Cagra.4006s0021, Cagra.4031s0026, Cagra.4031s0055, Cagra.4091s0004,
Cagra.4091s0025, Cagra.4093s0003, Cagra.4093s0014, Cagra.4095s0002, Cagra.4190s0018, Cagra.4227s0004, Cagra.4273s0002, Cagra.4297s0002, Cagra.4395s0153, Cagra.4395s0171, Cagra.4395s0208, Cagra.4395s0215, Cagra.4399s0014, Cagra.4399s0019, Cagra.4456s0009, Cagra.4497s0011, Cagra.4586s0003, Cagra.4663s0003, Cagra.4694s0006, Cagra.4694s0007, Cagra.4739s0010, Cagra.4894s0025, Cagra.4909s0024, Cagra.5013s0001, Cagra.5013s0003,
Cagra.5017s0002, Cagra.5070s0001, Cagra.5163s0005, Cagra.5198s0005, Cagra.5224s0009, Cagra.5249s0008, Cagra.5323s0003, Cagra.5414s0028, Cagra.5414s0029, Cagra.5518s0001, Cagra.5527s0002, Cagra.5575s0001, Cagra.5588s0017, Cagra.5647s0029, Cagra.5647s0053, Cagra.5862s0008, Cagra.5905s0005, Cagra.5905s0008, Cagra.5905s0015, Cagra.5954s0007, Cagra.6011s0012, Cagra.6054s0004, Cagra.6066s0007, Cagra.6133s0017, Cagra.6160s0003,
Cagra.6170s0021, Cagra.6197s0002, Cagra.6263s0006, Cagra.6371s0001, Cagra.6420s0005, Cagra.6571s0001, Cagra.6594s0011, Cagra.6704s0004, Cagra.6704s0006, Cagra.6845s0038, Cagra.6942s0027, Cagra.7048s0002, Cagra.7053s0021, Cagra.7055s0005, Cagra.7094s0003, Cagra.7094s0004, Cagra.7094s0020, Cagra.7148s0001, Cagra.7242s0004, Cagra.7250s0001, Cagra.7250s0002, Cagra.7286s0006, Cagra.7320s0003, Cagra.7534s0002, Cagra.7623s0004,
Cagra.7623s0005, Cagra.7786s0002, Cagra.7865s0009, Cagra.7974s0014, Cagra.8111s0007, Cagra.8115s0001, Cagra.8164s0009, Cagra.8372s0005, Cagra.8372s0008, Cagra.8632s0014, Cagra.8996s0006, Cagra.8996s0013, Cagra.9148s0002, Cagra.9217s0003, Cagra.9217s0010, Cagra.9490s0010, Cagra.9536s0012, Cagra.9536s0013, Cagra.9536s0017, Cagra.9559s0003, Cagra.9559s0004, Cagra.9801s0009, Cagra.9801s0010, Cagra.9801s0018
